Organism: Halarchaeum sp. CBA1220, genome GCF_003721175.2 (Euryarchaeota); 4 of 8 orthologous groups of one pathway present.

- CysH, Phosphoadenylyl sulfate (PAPS) reductase (COG0175; EC 1.8.4.8): EFA46_RS11800 (WP_123077694.1, 323 aa)
- CysI, Sulfite reductase beta subunit (hemoprotein) (COG0155; EC 1.8.1.2): EFA46_RS02125 (WP_255494078.1, 565 aa), EFA46_RS13150 (WP_123078163.1, 590 aa)
- CysE, Serine acetyltransferase (COG1045; EC 2.3.1.30): EFA46_RS00125 (WP_176969867.1, 219 aa)
- CysK, Cysteine synthase (COG0031; EC 2.5.1.47): EFA46_RS00065 (WP_123075950.1, 303 aa), EFA46_RS05400 (WP_123074276.1, 331 aa), EFA46_RS13675 (WP_123079234.1, 305 aa)
Not found in this genome: CysN (COG2895), MET3 (COG2046), CysC (COG0529), CysJ (COG0369)

Pathway or system: Cysteine biosynthesis.
